A KEGG organism pathway
Organism: Brugia malayi (filaria) (Eukaryotes > Animals > other Ecdysozoa > Nematodes)
The steps and any description are KEGG's general ones. This genome's genes are matched to them by orthology.
Only part of this genome's gene assignments is listed here.

Reactions:
* UDP-alpha-D-galactose + Procollagen 5-hydroxy-L-lysine <=> UDP + 5-(D-Galactosyloxy)-L-lysine-procollagen (R03380, EC 2.4.1.50). Catalysed by collagen beta-1,O-galactosyltransferase: Bm3050 (BM_BM3050).
* UDP-N-acetyl-D-galactosamine + [Protein]-L-serine <=> UDP + Tn antigen (R05907, EC 2.4.1.41). Catalysed by polypeptide N-acetylgalactosaminyltransferase: Bma-gly-3 (BM_BM11156), Bma-gly-6 (BM_BM4696), Bma-gly-5 (BM_BM6482), Bma-gly-10 (BM_BM6566), Bma-gly-7 (BM_BM6592), Bma-gly-9 (BM_BM6600), Bma-gly-11 (BM_BM7136), Bma-gly-4 (BM_BM7325), Bm8305 (BM_BM8305).
* UDP-D-galactose + Tn antigen <=> UDP + Thomsen-Friedenreich antigen (R05908, EC 2.4.1.122). Catalysed by glycoprotein-N-acetylgalactosamine 3-beta-galactosyltransferase: Bm2667 (BM_BM2667).
* GDP-L-fucose + [Protein]-L-serine <=> GDP + G13052 (R09295, EC 2.4.1.221). Catalysed by peptide-O-fucosyltransferase: Bm2217 (BM_BM2217), Bma-pad-2 (BM_BM4993).
* UDP-N-acetyl-D-glucosamine + [Protein]-L-serine <=> UDP + G12573 (R09304, EC 2.4.1.255). Catalysed by protein O-GlcNAc transferase: Bma-ogt-1 (BM_BM4815); EGF domain-specific O-GlcNAc transferase: Bm4640 (BM_BM4640).
* UDP-D-glucose + G13052 <=> UDP + G10981 (R09316, EC 2.4.1.-). Catalysed by UDP-glucose:O-linked fucose beta-1,3-glucosyltransferase: Bm7363 (BM_BM7363).

Other genes on the map:
* Bm3987 (BM_BM3987): Uncharacterized protein [K20784; EC 2.4.2.-]

Name of this pathway: Other types of O-glycan biosynthesis - Brugia malayi (filaria)
KEGG pathway bmy00514
Class: Metabolism > Glycan biosynthesis and metabolism
